# Pathways in cancer - Galeopterus variegatus (Sunda flying lemur) (part 1 of 2)
KEGG pathway gvr05200
Organism: Galeopterus variegatus (Sunda flying lemur) (Eukaryotes > Animals > Mammals > Dermoptera)
The steps and any description are KEGG's general ones. This genome's genes are matched to them by orthology.
Class: Human Diseases > Cancer: overview

Interactions and regulation (reference wiring, genes placed by orthology):
Testosterone activates AR.
Dihydrotestosterone activates AR.
The complex of AR + HSP90AA1 group (HSP90AA1, HSP90AB1, HSP90B1, 103588342 [HSP90A]) activates AR.
Progesterone/Flutamide/Estradiol-17beta activates AR.
Cholesterol binds 103582293 [SHH].
103582293 [SHH] inhibits PTCH1.
PTCH1 inhibits SMO.
SMO activates SUFU.
SUFU has lost its interaction with GLI1/GLI2/103601525 [GLI3].
GLI1/GLI2/103601525 [GLI3] induces expression of BMP2/BMP4, GLI1, WNT1 group (WNT1, WNT2, WNT2B, WNT3, WNT5B, WNT5A, WNT6, WNT7B, WNT7A, WNT8B, WNT8A, WNT9B, WNT9A, WNT10B, WNT10A, WNT11, WNT16, 103605695 [WNT3], 103598980 [WNT4], 103607489 [WNT9]), HHIP and PTCH1/PTCH2/103607832 [PTCH2].
JAG1/JAG2 activates NOTCH1 group (NOTCH1, NOTCH3, NOTCH4, 103581624 [NOTCH1], 103598534 [NOTCH2]).
NOTCH1 group induces expression of ERBB2, HES1, HEY2/HEYL/HEY1 and FLT4.
DLL1/DLL4/DLL3 activates NOTCH1 group.
Fumarate inhibits EGLN2/EGLN3.
EGLN2/EGLN3 has lost its interaction with HIF1A/EPAS1.
HIF1A/EPAS1 induces expression of SLC2A1, VEGFA group (VEGFA, VEGFB, PGF, VEGFD, VEGFC), PDGFB, TGFB2 group (TGFB2, TGFB3, 103599185 [TGFB1], 103599191 [TGFB1]) and TGFA.
HIF1A/EPAS1 binds ARNT/103603083 [ARNT2] and CREBBP/EP300.
The complex of ELOB + ELOC/103587032 [ELOC] + VHL + CUL2 + RBX1 has lost its interaction with HIF1A/EPAS1.
Acrolein inhibits KEAP1.
KEAP1 inhibits NFE2L2.
NFE2L2 induces expression of HMOX1/103582640 [HMOX1], NQO1, GSTA4 group (GSTA4, MGST3, MGST1, GSTO1, GSTM3, MGST2, GSTO2, GSTP1, 103609025 [GST], 103583638 [GST], 103605424 [GST], 103585612 [GST], 103585621 [GST], 103587154 [GST], 103587155 [GST], 103587156 [GST], 103587157 [GST]) and TXNRD1 group (TXNRD1, TXNRD2, 103581816 [TXNRD], 103582087 [TXNRD]).
4-Hydroxynonenal inhibits KEAP1.
Superoxide inhibits KEAP1.
Hydrogen peroxide inhibits KEAP1.
Hydroperoxyl radical inhibits KEAP1.
Hydroxyl radical inhibits KEAP1.
FASLG activates FAS.
FAS activates FADD.
FADD activates CASP8.
CASP8 activates BID.
BID acts indirectly on 103610678 [CYC]/103590229 [CYC].
103610678 [CYC]/103590229 [CYC] activates CASP9.
103610678 [CYC]/103590229 [CYC] binds APAF1.
CASP9 activates CASP3/CASP7.
TGFB2 group activates the complex of TGFBR1 + TGFBR2.
The complex of TGFBR1 + TGFBR2 has lost its interaction with SMAD2/SMAD3.
SMAD2/SMAD3 binds SMAD4.
The complex of CASP9 + APPL1 has lost its interaction with CASP3.
KIF7/PLIN1 binds SUFU.
Nitric oxide inhibits KEAP1.
BCL2L1 inhibits BAX and BAK1.
BAK1 activates 103610678 [CYC]/103590229 [CYC].
BAX activates 103610678 [CYC]/103590229 [CYC].
PMAIP1 inhibits BCL2.
BCL2 inhibits BAX.
BAD inhibits BCL2.
BBC3 inhibits BCL2.
MECOM activates the complex of CTBP2/CTBP1 + HDAC1/HDAC2.
WNT1 group activates the complex of FZD1 group (FZD1, FZD7, FZD2, FZD3, FZD4, FZD5, FZD6, FZD9, FZD10) + LRP5/LRP6.
The complex of FZD1 group + LRP5/LRP6 activates DVL1/DVL2/DVL3.
DVL1/DVL2/DVL3 inhibits GSK3B.
GSK3B has lost its interaction with CTNNB1.
CTNNB1 activates TCF7 group (TCF7, TCF7L1, TCF7L2, LEF1).
TCF7 group induces expression of BIRC5, MYC and CCND1.
F2 activates F2R group (F2R, F2RL3, LPAR1, LPAR2, LPAR3, LPAR4, LPAR6, AGTR1, 103610123 [F2R]) and CXCR4.
AGT activates F2R group and CXCR4.
FRAT1/FRAT2 binds DVL1/DVL2/DVL3.
RUNX1/MECOM activates the complex of CTBP2/CTBP1 + HDAC1/HDAC2.
Prostaglandin E2 activates PTGER1 group (PTGER1, PTGER2, PTGER3, PTGER4).
CXCL12 activates CXCR4.
1-Acyl-sn-glycerol 3-phosphate activates F2R group and CXCR4.
CDKN2A has lost its interaction with MDM2.
MDM2 inhibits TP53.
TP53 has lost its interaction with CDKN1A, GADD45G/GADD45B/GADD45A, BAK1, POLK, BAX and DDB2.
CDKN1A inhibits the complex of CCND1/CCND2/CCND3 + CDK4/CDK6.
The complex of CCND1/CCND2/CCND3 + CDK4/CDK6 phosphorylates RB1.
RB1 dissociates from E2F1/E2F2/E2F3.
COL4A1 group (COL4A1, COL4A2, COL4A6, COL4A3, COL4A4, LAMA1, LAMA2, LAMA5, LAMA3, LAMA4, LAMB1, LAMB2, LAMB3, LAMB4, LAMC1, LAMC2, LAMC3, FN1, 103607716 [COL4A], 103591725 [LAMB1]) activates the complex of ITGB1 + ITGA2 group (ITGA2, ITGA2B, ITGA3, ITGAV, 103600955 [ITGA6], 103606818 [ITGAV]).
The complex of ITGB1 + ITGA2 group activates PTK2.
PTK2 activates PIK3CD group (PIK3CD, PIK3CA, PIK3CB, PIK3R3, PIK3R2, PIK3R1).
PIK3CD group activates Phosphatidylinositol-3,4,5-trisphosphate.
Phosphatidylinositol-3,4,5-trisphosphate activates AKT1 group (AKT1, AKT3, AKT2, 103605698 [AKT]).
AKT1 group inhibits GSK3B, CASP9, BAD, FOXO1, CDKN1B and CDKN1A by phosphorylation.
AKT1 group activates CHUK/IKBKB/IKBKG, MTOR and MDM2 by phosphorylation.
CHUK/IKBKB/IKBKG phosphorylates NFKBIA.
NFKBIA dissociates from NFKB1/NFKB2/RELA.
NFKB1/NFKB2/RELA induces expression of PTGS2, NOS2, BCL2, BIRC2 group (BIRC2, BIRC3, XIAP, BIRC7, 103610749 [XIAP]), BCL2L1, TRAF1 group (TRAF1, TRAF2, TRAF3, TRAF4, TRAF5, TRAF6, 103610047 [TRAF2]) and CCND1.
MTOR activates RPS6KB1/RPS6KB2 by phosphorylation.
BAD inhibits BCL2L1.
F2 activates BDKRB1 group (BDKRB1, BDKRB2, EDNRA, EDNRB).
BDKRB1 group activates GNAQ/103604359 [GNA11].
GNAQ/103604359 [GNA11] activates PLCB1 group (PLCB1, PLCB3, PLCB4, 103588545 [PLCB], 103591300 [PLCB]).
PLCB1 group activates D-myo-Inositol 1,4,5-trisphosphate, Diacylglycerol and Calcium cation.
Calcium cation activates RASGRP1 group (RASGRP1, RASGRP2, RASGRP4, 103597236 [RASGRP3], 103586838 [RASGRP3]).
RASGRP1 group activates KRAS/HRAS/NRAS.
KRAS/HRAS/NRAS activates ARAF/BRAF/RAF1, PIK3CD group, RASSF1 and RALGDS/103581819 [RALGDS].
ARAF/BRAF/RAF1 activates MAP2K1/MAP2K2 by phosphorylation.
MAP2K1/MAP2K2 activates MAPK1/MAPK3 by phosphorylation.
MAPK1/MAPK3 activates JUN, FOS, MYC, ETS1 and RPS6KA5 by phosphorylation.
MYC induces expression of VEGFA group, CXCL8, MMP9 group (MMP9, 103610223 [MMP1], 103610004 [MMP2], 103610353 [MMP2]), CCND1 and CDK4.
FOS induces expression of VEGFA group, CXCL8, MMP9 group, CCND1 and CDK4.
JUN induces expression of VEGFA group, CXCL8, MMP9 group, CCND1 and CDK4.
RPS6KA5 induces expression of MYC.
ETS1 induces expression of VEGFA group, MMP9 group, CXCL8, CCND1 and CDK4.
RASSF1 has lost its interaction with STK4 and CCND1.
RALGDS/103581819 [RALGDS] activates RALB/103596226 [RALA] and RAC1 group (RAC1, RAC2, RAC3, RHOA).
RAC1 group acts indirectly on MAPK8 group (MAPK8, MAPK9, 103582610 [JNK], 103603521 [JNK]).
RALB/103596226 [RALA] activates RALBP1 and PLD2/103609225 [PLD1_2].
PLD2/103609225 [PLD1_2] activates Phosphatidate.
RALBP1 inhibits RAC2 group (RAC1, RAC2, RAC3, 103598977 [CDC42]).
Diacylglycerol activates PRKCA group (PRKCA, PRKCB, PRKCG, 103583388 [PRKCG]) and RASGRP1 group.
KNG1 activates BDKRB1 group.
EDN1 activates BDKRB1 group.
BCR/ABL1 activates STAT5A/103595352 [STAT5B] and GRB2.
BCR/ABL1 activates the complex of CRKL/CRK + CBL/103587552 [CBL] by phosphorylation.
The complex of CRKL/CRK + CBL/103587552 [CBL] activates PIK3CD group.
STAT5A/103595352 [STAT5B] induces expression of BCL2L1 and PIM1/PIM2/103582921 [PIM1].
GRB2 activates SOS2.
SOS2 activates KRAS/HRAS/NRAS.
PTEN has lost its interaction with Phosphatidylinositol-3,4,5-trisphosphate.
NKX3-1 has lost its interaction with AKT1 group.
CDKN2A has lost its interaction with the complex of CCND1/CCND2/CCND3 + CDK4/CDK6.
The complex of MYC + MAX inhibits 103581851 [ZBTB17]/103604259 [ZBTB17].
The complex of MYC + MAX induces expression of CKS2/CKS1B.
103581851 [ZBTB17]/103604259 [ZBTB17] induces expression of CDKN2B.
CDKN2B inhibits the complex of CCND1/CCND2/CCND3 + CDK4/CDK6.
CKS2/CKS1B activates the complex of SKP2 + SKP1 group (SKP1, CUL1, RBX1, 103583634 [SKP1], 103605443 [SKP1]).
The complex of SKP2 + SKP1 group inhibits CDKN1B.
CDKN1B inhibits the complex of CDK2 + CCNE2/CCNE1.
The complex of CDK2 + CCNE2/CCNE1 phosphorylates RB1.
AGT activates BDKRB1 group.
IL2 group (IL2, IL4, IL5, IL6, IL7, IL12A, IL12B, IL13, IL15, IL23A, EPO, 103598039 [IFNA], 103598040 [IFNA], 103598043 [IFNA], 103598044 [IFNA], 103609732 [IFNG], 103605815 [IFNG]) activates IL2RB group (IL2RB, IL2RG, IL3RA, IL4R, CSF2RB, IL5RA, IL6R, IL6ST, IL7R, IL12RB1, IL13RA1, IL15RA, IL23R, EPOR, IFNAR1, IFNAR2, IFNGR1, IFNGR2, 103607987 [IL2RA], 103592008 [IL12RB2]).
IL2RB group activates JAK1/JAK2/JAK3.
JAK1/JAK2/JAK3 activates 103595356 [STAT3], STAT1, STAT5A/103595352 [STAT5B] and STAT2/STAT4/STAT6 by phosphorylation.
103595356 [STAT3] induces expression of VEGFA group.
STAT1 induces expression of VEGFA group.
TGFA activates EGFR/103604776 [EGFR].
EGFR/103604776 [EGFR] activates PIK3CD group, JAK1/JAK2/JAK3 and PLCG1/PLCG2.
PLCG1/PLCG2 activates Diacylglycerol and Calcium cation.
PRKCA group activates ARAF/BRAF/RAF1 and ELK1.
PRKCA group acts indirectly on KRAS/HRAS/NRAS.
Calcium cation activates PRKCA group and CALML5 group (CALML5, CALM1, CALML4, CALM3, CALML6, 103601309 [CALM], 103601992 [CALM]).
CALML5 group activates CAMK2G group (CAMK2G, CAMK2D, CAMK2A, CAMK2B).
CAMK2G group indirectly activates KRAS/HRAS/NRAS.
PDGFA/PDGFB activates PDGFRA/PDGFRB.
PDGFRA/PDGFRB activates PLCG1/PLCG2, GRB2 and PIK3CD group.
IGF1/IGF2 activates IGF1R.
IGF1R activates PLCG1/PLCG2, GRB2 and PIK3CD group.
KITLG activates KIT.
KIT activates PIK3CD group and GRB2.
103592617 [FLT3LG]/103592618 [FLT3LG] activates FLT3/103610970 [FLT3].
FLT3/103610970 [FLT3] activates PIK3CD group and GRB2.
EGF activates EGFR/103604776 [EGFR].
ERBB2 activates PIK3CD group and JAK1/JAK2/JAK3.
EML4/ALK activates JAK1/JAK2/JAK3 and PIK3CD group.
EML4/ALK indirectly activates KRAS/HRAS/NRAS.
RASSF5 binds RASSF1.
HGF activates MET.
MET activates GRB2.
FGF1 group (FGF1, FGF18, FGF7, FGF20, FGF6, FGF10, FGF22, FGF8, FGF16, FGF3, FGF9, FGF5, FGF17, FGF19, FGF21, FGF23, 103604998 [FGF]) activates FGFR1 group (FGFR1, FGFR2, FGFR3, FGFR4).
FGFR1 group activates GRB2.
NTRK1 group (NTRK1, TPM3, TPR, 103608170 [TFG]) acts indirectly on KRAS/HRAS/NRAS.
RET group (RET, CCDC6, NCOA4, 103598782 [CCDC6]) acts indirectly on KRAS/HRAS/NRAS.
RASSF1 has lost its interaction with KRAS/HRAS/NRAS.
DAPK1/DAPK3/DAPK2 has lost its interaction with MAPK1/MAPK3.
PAX8/PPARG binds RXRA/RXRB/RXRG.
Estradiol-17beta binds the complex of NCOA1/NCOA3 + FOS/JUN/SP1 + ESR2.
The complex of NCOA1/NCOA3 + FOS/JUN/SP1 + ESR2 induces expression of CCND1, MYC and PPARD.
ZBTB16/RARA induces expression of JUP and CCNA1/CCNA2.
JUP induces expression of PPARD, MYC and CCND1.
JUP binds TCF7 group.
PML/RARA inhibits SPI1.
PML/RARA induces expression of JUP and CCNA1/CCNA2.
SPI1 has lost its interaction with CSF3R/103606067 [CSF3R], CSF2RA and CSF1R.
RUNX1/RUNX1T1 inhibits SPI1 and CEBPA.
RUNX1/RUNX1T1 induces expression of JUP.
RUNX1/RUNX1T1 has lost its interaction with CSF1R.
CEBPA has lost its interaction with CSF3R/103606067 [CSF3R], IL6, E2F1/E2F2/E2F3 and MYC.
RUNX1 has lost its interaction with CSF1R.
EML4/ALK activates PLCG1/PLCG2.
Retinoate/9-cis-Retinoic acid has lost its interaction with the complex of RARB + RXRA/RXRB/RXRG.
Estradiol-17beta binds ESR2.

Genes:
CASP3 (103589530): caspase-3 [K02187; EC 3.4.22.56]
CASP9 (103590595): caspase-9 [K04399; EC 3.4.22.62]
APPL1 (103597398): DCC-interacting protein 13-alpha [K08733]
CDH1 (103585943): cadherin-1 [K05689]
CTNNB1 (103600945): catenin beta-1 isoform X1 [K02105]
CTNNA1 (103602369): catenin alpha-1 isoform X1 [K05691]
CTNNA2 (103592403): catenin alpha-2 [K05691]
AXIN1 (103604797): axin-1 isoform X1 [K02157]
AXIN2 (103597471): axin-2 isoform X1 [K04385]
APC2 (103608971): adenomatous polyposis coli protein 2 [K02085]
APC (103586841): adenomatous polyposis coli protein isoform X1 [K02085]
GSK3B (103595392): glycogen synthase kinase-3 beta isoform X1 [K03083; EC 2.7.11.26]
TCF7 (103592399): transcription factor 7 isoform X1 [K02620]
TCF7L1 (103585949): transcription factor 7-like 1 isoform X1 [K04490]
TCF7L2 (103589124): transcription factor 7-like 2 isoform X1 [K04491]
LEF1 (103593743): lymphoid enhancer-binding factor 1 isoform X1 [K04492]
BIRC5 (103595967): baculoviral IAP repeat-containing protein 5 isoform X1 [K08731]
MYC (103587820): myc proto-oncogene protein [K04377]
CCND1 (103607082): G1/S-specific cyclin-D1 [K04503]
WNT1 (103588854): proto-oncogene Wnt-1 [K03209]
WNT2 (103597215): protein Wnt-2 [K00182]
WNT2B (103593776): protein Wnt-2b [K00182]
WNT3 (103597574): proto-oncogene Wnt-3 [K00312]
103605695: wingless-type MMTV integration site family, member 3 [K00312]
103598980: wingless-type MMTV integration site family, member 4 [K00408]
WNT5B (103590234): protein Wnt-5b [K00444]
WNT5A (103597246): protein Wnt-5a isoform X1 [K00444]
WNT6 (103600246): protein Wnt-6 isoform X1 [K00445]
WNT7B (103609951): protein Wnt-7b [K00572]
WNT7A (103590674): protein Wnt-7a [K00572]
WNT8B (103588804): protein Wnt-8b [K00714]
WNT8A (103605402): protein Wnt-8a [K00714]
WNT9B (103597576): protein Wnt-9b [K01064]
WNT9A (103605697): protein Wnt-9a [K01064]
103607489: wingless-type MMTV integration site family, member 9 [K01064]
WNT10B (103588855): protein Wnt-10b [K01357]
WNT10A (103600247): protein Wnt-10a [K01357]
WNT11 (103590450): protein Wnt-11 [K01384]
WNT16 (103605007): protein Wnt-16 isoform X1 [K01558]
FZD1 (103596055): frizzled-1 [K02432]
FZD7 (103597620): LOW QUALITY PROTEIN: frizzled-7 [K02432]
FZD2 (103595017): frizzled-2 [K02235]
FZD3 (103604077): frizzled-3 [K02329]
FZD4 (103590315): frizzled-4 [K02354]
FZD5 (103586698): frizzled-5 [K02375]
FZD6 (103594788): frizzled-6 [K02376]
FZD9 (103596654): frizzled-9 [K02842]
FZD10 (103596735): frizzled-10 [K02842]
LRP5 (103588008): low-density lipoprotein receptor-related protein 5 [K03068]
LRP6 (103594136): low-density lipoprotein receptor-related protein 6 [K03068]
DVL1 (103594862): segment polarity protein dishevelled homolog DVL-1 [K02353]
DVL2 (103591440): segment polarity protein dishevelled homolog DVL-2 [K02353]
DVL3 (103593898): segment polarity protein dishevelled homolog DVL-3 isoform X1 [K02353]
FRAT1 (103590897): proto-oncogene FRAT1 [K03069]
FRAT2 (103590898): GSK-3-binding protein FRAT2 [K03096]
F2 (103603381): prothrombin [K01313; EC 3.4.21.5]
AGT (103605394): angiotensinogen isoform X1 [K09821]
103610123: LOW QUALITY PROTEIN: proteinase-activated receptor 1-like [K03914]
F2R (103604130): LOW QUALITY PROTEIN: proteinase-activated receptor 1 [K03914]
F2RL3 (103594368): proteinase-activated receptor 4 [K04236]
LPAR1 (103595136): lysophosphatidic acid receptor 1 [K04289]
LPAR2 (103588129): lysophosphatidic acid receptor 2 [K04291]
LPAR3 (103599684): lysophosphatidic acid receptor 3 [K04294]
LPAR4 (103594330): lysophosphatidic acid receptor 4 [K04275]
LPAR6 (103593661): lysophosphatidic acid receptor 6 [K04273]
AGTR1 (103597449): type-1 angiotensin II receptor [K04166]
GNA12 (103585712): guanine nucleotide-binding protein subunit alpha-12 [K04346]
GNA13 (103587812): guanine nucleotide-binding protein subunit alpha-13 [K04639]
ARHGEF12 (103588513): rho guanine nucleotide exchange factor 12 isoform X1 [K07532]
ARHGEF11 (103588508): rho guanine nucleotide exchange factor 11 isoform X1 [K12331]
ARHGEF1 (103586090): rho guanine nucleotide exchange factor 1 [K12330]
PLEKHG5 (103585896): pleckstrin homology domain-containing family G member 5 isoform X1 [K19464]
RHOA (103584948): transforming protein RhoA [K04513]
ROCK1 (103592848): rho-associated protein kinase 1 [K04514; EC 2.7.11.39]
ROCK2 (103590666): rho-associated protein kinase 2 [K17388; EC 2.7.11.39]
CXCL12 (103608094): stromal cell-derived factor 1 [K10031]
CXCR4 (103591817): C-X-C chemokine receptor type 4 [K04189]
GNAI1 (103588331): guanine nucleotide-binding protein G(i) subunit alpha-1 [K04630]
GNAI3 (103585560): guanine nucleotide-binding protein G(k) subunit alpha [K04630]
GNAI2 (103593713): guanine nucleotide-binding protein G(i) subunit alpha-2 isoform X1 [K04630]
PTGER1 (103585156): prostaglandin E2 receptor EP1 subtype [K04258]
PTGER2 (103596816): prostaglandin E2 receptor EP2 subtype [K04259]
PTGER3 (103589785): prostaglandin E2 receptor EP3 subtype [K04260]
PTGER4 (103585841): prostaglandin E2 receptor EP4 subtype [K04261]
GNAS (103608810): guanine nucleotide-binding protein G(s) subunit alpha isoforms XLas isoform X1 [K04632]
103608866: neuroendocrine secretory protein 55 [K04632]
ADCY1 (103599611): adenylate cyclase type 1 [K08041; EC 4.6.1.1]
ADCY2 (103597918): adenylate cyclase type 2 [K08042; EC 4.6.1.1]
ADCY3 (103588815): adenylate cyclase type 3 [K08043; EC 4.6.1.1]
ADCY4 (103590144): adenylate cyclase type 4 isoform X1 [K08044; EC 4.6.1.1]
ADCY5 (103588664): adenylate cyclase type 5 [K08045; EC 4.6.1.1]
ADCY6 (103588863): adenylate cyclase type 6 [K08046; EC 4.6.1.1]
ADCY7 (103594947): adenylate cyclase type 7 [K08047; EC 4.6.1.1]
103583204: adenylate cyclase type 7-like [K08047; EC 4.6.1.1]
ADCY8 (103591872): adenylate cyclase type 8 [K08048; EC 4.6.1.1]
ADCY9 (103591384): adenylate cyclase type 9 [K08049; EC 4.6.1.1]
PRKACB (103589593): cAMP-dependent protein kinase catalytic subunit beta isoform X1 [K04345; EC 2.7.11.11]
PRKACA (103585135): cAMP-dependent protein kinase catalytic subunit alpha isoform X1 [K04345; EC 2.7.11.11]
GNB1 (103599715): guanine nucleotide-binding protein G(I)/G(S)/G(T) subunit beta-1 [K04536]
GNB2 (103596930): guanine nucleotide-binding protein G(I)/G(S)/G(T) subunit beta-2 [K04537]
GNB3 (103586407): guanine nucleotide-binding protein G(I)/G(S)/G(T) subunit beta-3 isoform X1 [K07825]
GNB4 (103586779): guanine nucleotide-binding protein subunit beta-4 [K04538]
GNB5 (103601724): guanine nucleotide-binding protein subunit beta-5 [K04539]
GNG3 (103591088): guanine nucleotide-binding protein G(I)/G(S)/G(O) subunit gamma-3 [K04540]
GNG8 (103592984): guanine nucleotide-binding protein G(I)/G(S)/G(O) subunit gamma-8 isoform X1 [K04544]
GNG11 (103589599): guanine nucleotide-binding protein G(I)/G(S)/G(O) subunit gamma-11 [K04546]
GNG13 (103588774): guanine nucleotide-binding protein G(I)/G(S)/G(O) subunit gamma-13 [K04547]
GNGT1 (103589588): guanine nucleotide-binding protein G(T) subunit gamma-T1 isoform X1 [K04548]
COL4A1 (103594181): collagen alpha-1(IV) chain [K06237]
COL4A2 (103605497): collagen alpha-2(IV) chain [K06237]
COL4A6 (103598440): collagen alpha-6(IV) chain isoform X1 [K06237]
COL4A3 (103586159): collagen alpha-3(IV) chain [K06237]
COL4A4 (103586162): collagen alpha-4(IV) chain [K06237]
103607716: collagen alpha-5(IV) chain [K06237]
LAMA1 (103605977): LOW QUALITY PROTEIN: laminin subunit alpha-1 [K05637]
LAMA2 (103587254): laminin subunit alpha-2 [K05637]
LAMA5 (103588765): LOW QUALITY PROTEIN: laminin subunit alpha-5 [K06240]
LAMA3 (103593625): laminin subunit alpha-3 [K06240]
LAMA4 (103599731): laminin subunit alpha-4 [K06241]
103591725: LOW QUALITY PROTEIN: laminin subunit beta-1-like [K05636]
LAMB1 (103586174): laminin subunit beta-1 isoform X1 [K05636]
LAMB2 (103584940): laminin subunit beta-2 [K06243]
LAMB3 (103598268): laminin subunit beta-3 [K06244]
LAMB4 (103586173): laminin subunit beta-4 [K06245]
LAMC1 (103586651): laminin subunit gamma-1 [K05635]
LAMC2 (103586645): laminin subunit gamma-2 [K06246]
LAMC3 (103599113): laminin subunit gamma-3 [K06247]
FN1 (103595436): fibronectin [K05717]
ITGA2 (103591124): integrin alpha-2 [K06481]
ITGA2B (103606240): integrin alpha-IIb [K06476]
ITGA3 (103589765): integrin alpha-3 isoform X1 [K06482]
103600955: integrin alpha-6 [K06485]
ITGAV (103604851): integrin alpha-V [K06487]
103606818: integrin alpha-V-like [K06487]
ITGB1 (103601646): integrin beta-1 [K05719]
PTK2 (103587023): focal adhesion kinase 1 isoform X1 [K05725; EC 2.7.10.2]
PIK3CD (103586572): phosphatidylinositol 4,5-bisphosphate 3-kinase catalytic subunit delta isoform isoform X1 [K00922; EC 2.7.1.153]
PIK3CA (103586784): phosphatidylinositol 4,5-bisphosphate 3-kinase catalytic subunit alpha isoform [K00922; EC 2.7.1.153]
PIK3CB (103587883): phosphatidylinositol 4,5-bisphosphate 3-kinase catalytic subunit beta isoform [K00922; EC 2.7.1.153]
PIK3R3 (103585463): LOW QUALITY PROTEIN: phosphatidylinositol 3-kinase regulatory subunit gamma [K02649]
PIK3R2 (103593683): phosphatidylinositol 3-kinase regulatory subunit beta [K02649]
PIK3R1 (103608454): phosphatidylinositol 3-kinase regulatory subunit alpha isoform X1 [K02649]
PTEN (103592918): phosphatidylinositol 3,4,5-trisphosphate 3-phosphatase and dual-specificity protein phosphatase PTEN [K01110; EC 3.1.3.16, 3.1.3.48, 3.1.3.67]
NKX3-1 (103592527): homeobox protein Nkx-3.1 [K09348]
AKT1 (103596384): RAC-alpha serine/threonine-protein kinase [K04456; EC 2.7.11.1]
AKT3 (103590279): RAC-gamma serine/threonine-protein kinase [K04456; EC 2.7.11.1]
AKT2 (103598325): RAC-beta serine/threonine-protein kinase isoform X1 [K04456; EC 2.7.11.1]
103605698: RAC-gamma serine/threonine-protein kinase-like [K04456; EC 2.7.11.1]
CHUK (103588798): inhibitor of nuclear factor kappa-B kinase subunit alpha [K04467; EC 2.7.11.10]
IKBKB (103589266): inhibitor of nuclear factor kappa-B kinase subunit beta [K07209; EC 2.7.11.10]
IKBKG (103604367): NF-kappa-B essential modulator [K07210]
NFKBIA (103591436): LOW QUALITY PROTEIN: NF-kappa-B inhibitor alpha [K04734]
NFKB1 (103597025): nuclear factor NF-kappa-B p105 subunit [K02580]
NFKB2 (103588100): nuclear factor NF-kappa-B p100 subunit isoform X1 [K04469]
RELA (103595334): transcription factor p65 [K04735]
PTGS2 (103592767): prostaglandin G/H synthase 2 [K11987; EC 1.14.99.1]
NOS2 (103604568): LOW QUALITY PROTEIN: nitric oxide synthase, inducible [K13241; EC 1.14.13.39]
BCL2 (103606686): apoptosis regulator Bcl-2 [K02161]
BIRC2 (103596078): baculoviral IAP repeat-containing protein 2 [K16060]
BIRC3 (103596079): baculoviral IAP repeat-containing protein 3 [K16060]
103610749: E3 ubiquitin-protein ligase XIAP-like [K04725; EC 2.3.2.27]
XIAP (103608053): E3 ubiquitin-protein ligase XIAP [K04725; EC 2.3.2.27]
BIRC7 (103596970): baculoviral IAP repeat-containing protein 7 [K16061]
BCL2L1 (103594063): bcl-2-like protein 1 isoform X1 [K04570]
TRAF1 (103587301): TNF receptor-associated factor 1 [K03172]
103610047: TNF receptor-associated factor 2 [K03173; EC 2.3.2.27]
TRAF2 (103610988): TNF receptor-associated factor 2 [K03173; EC 2.3.2.27]
TRAF3 (103609553): TNF receptor-associated factor 3 [K03174]
TRAF4 (103598599): TNF receptor-associated factor 4 [K09848]
TRAF5 (103599657): TNF receptor-associated factor 5 [K09849]
TRAF6 (103601167): TNF receptor-associated factor 6 [K03175; EC 2.3.2.27]
MTOR (103601062): serine/threonine-protein kinase mTOR isoform X1 [K07203; EC 2.7.11.1]
RPS6KB1 (103595380): ribosomal protein S6 kinase beta-1 isoform X1 [K04688; EC 2.7.11.1]
RPS6KB2 (103589982): ribosomal protein S6 kinase beta-2 isoform X1 [K04688; EC 2.7.11.1]
BAD (103586204): bcl2 antagonist of cell death [K02158]
FOXO1 (103597250): LOW QUALITY PROTEIN: forkhead box protein O1 [K07201]
MDM2 (103601365): E3 ubiquitin-protein ligase Mdm2 isoform X1 [K06643; EC 2.3.2.27]
TP53 (103591400): cellular tumor antigen p53 [K04451]
CDKN1B (103592695): cyclin-dependent kinase inhibitor 1B [K06624]
CDKN1A (103607313): cyclin-dependent kinase inhibitor 1 [K06625]
BCR (103591928): breakpoint cluster region protein isoform X1 [K08878; EC 2.7.11.1]
ABL1 (103605912): tyrosine-protein kinase ABL1 [K06619; EC 2.7.10.2]
CRKL (103592708): crk-like protein [K04438]
CRK (103608491): adapter molecule crk isoform X1 [K04438]
CBL (103592896): E3 ubiquitin-protein ligase CBL [K04707; EC 2.3.2.27]
103587552: LOW QUALITY PROTEIN: E3 ubiquitin-protein ligase CBL-like [K04707; EC 2.3.2.27]
STAT5A (103595355): signal transducer and activator of transcription 5A [K11223]
103595352: LOW QUALITY PROTEIN: signal transducer and activator of transcription 5B-like [K11224]
103582921: serine/threonine-protein kinase pim-1 [K04702; EC 2.7.11.1]
PIM1 (103587033): serine/threonine-protein kinase pim-1 [K04702; EC 2.7.11.1]
PIM2 (103589442): serine/threonine-protein kinase pim-2 [K08806; EC 2.7.11.1]
KNG1 (103598676): kininogen-1 isoform X1 [K03898]
EDN1 (103608229): endothelin-1 [K16366]
BDKRB1 (103605884): B1 bradykinin receptor [K03915]
BDKRB2 (103610748): B2 bradykinin receptor [K03916]
EDNRA (103583369): endothelin-1 receptor [K04197]
